A KEGG organism pathway
Organism: Pseudochrobactrum algeriensis (Prokaryotes > Bacteria > Alphaproteobacteria > Pseudochrobactrum)
Genes are placed on KEGG's reference pathway by orthology. The organism may not use every step.
Only part of this genome's gene assignments is listed here.

Reaction sequence 1 (genes listed for only part of it):
(1) 5-Phospho-alpha-D-ribose 1-diphosphate + L-Glutamine => 5-Phosphoribosylamine. Reaction R01072.
(2) 5-Phosphoribosylamine => 5'-Phosphoribosylglycinamide. ATP + 5-Phosphoribosylamine + Glycine <=> ADP + Orthophosphate + 5'-Phosphoribosylglycinamide (R04144, EC 6.3.4.13). Catalysed by phosphoribosylamine---glycine ligase: purD (KHQ08_05475).
(3) 5'-Phosphoribosylglycinamide => 5'-Phosphoribosyl-N-formylglycinamide. 10-Formyltetrahydrofolate + 5'-Phosphoribosylglycinamide <=> Tetrahydrofolate + 5'-Phosphoribosyl-N-formylglycinamide (R04325, EC 2.1.2.2). Catalysed by phosphoribosylglycinamide formyltransferase 1: KHQ08_06815.
(4) 5'-Phosphoribosyl-N-formylglycinamide => 2-(Formamido)-N1-(5'-phosphoribosyl)acetamidine. ATP + 5'-Phosphoribosyl-N-formylglycinamide + L-Glutamine + H2O <=> ADP + Orthophosphate + 2-(Formamido)-N1-(5'-phosphoribosyl)acetamidine + L-Glutamate (R04463, EC 6.3.5.3). Catalysed by phosphoribosylformylglycinamidine synthase subunit PurS: purS (KHQ08_10745); phosphoribosylformylglycinamidine synthase subunit PurQ / glutaminase: purQ (KHQ08_10750); phosphoribosylformylglycinamidine synthase subunit PurL: purL (KHQ08_10765).
(5) 2-(Formamido)-N1-(5'-phosphoribosyl)acetamidine => Aminoimidazole ribotide. ATP + 2-(Formamido)-N1-(5'-phosphoribosyl)acetamidine <=> ADP + Orthophosphate + Aminoimidazole ribotide (R04208, EC 6.3.3.1). Catalysed by phosphoribosylformylglycinamidine cyclo-ligase: purM (KHQ08_06820).
(6) Aminoimidazole ribotide => 5-Carboxyamino-1-(5-phospho-D-ribosyl)imidazole. Reaction R07404.
(7) 5-Carboxyamino-1-(5-phospho-D-ribosyl)imidazole <=> 1-(5-Phospho-D-ribosyl)-5-amino-4-imidazolecarboxylate (R07405, EC 5.4.99.18). Catalysed by 5-(carboxyamino)imidazole ribonucleotide mutase: purE (KHQ08_15080).
(8) 1-(5-Phospho-D-ribosyl)-5-amino-4-imidazolecarboxylate <=> 1-(5'-Phosphoribosyl)-5-amino-4-(N-succinocarboxamide)-imidazole. Reaction R04591.
(9) 1-(5'-Phosphoribosyl)-5-amino-4-(N-succinocarboxamide)-imidazole <=> 1-(5'-Phosphoribosyl)-5-amino-4-imidazolecarboxamide. Reaction R04559.
(10) 1-(5'-Phosphoribosyl)-5-amino-4-imidazolecarboxamide => 1-(5'-Phosphoribosyl)-5-formamido-4-imidazolecarboxamide. 10-Formyltetrahydrofolate + 1-(5'-Phosphoribosyl)-5-amino-4-imidazolecarboxamide <=> Tetrahydrofolate + 1-(5'-Phosphoribosyl)-5-formamido-4-imidazolecarboxamide (R04560, EC 2.1.2.3). Catalysed by phosphoribosylaminoimidazolecarboxamide formyltransferase / IMP cyclohydrolase: purH (KHQ08_15425).
(11) 1-(5'-Phosphoribosyl)-5-formamido-4-imidazolecarboxamide <=> IMP. IMP + H2O <=> 1-(5'-Phosphoribosyl)-5-formamido-4-imidazolecarboxamide (R01127, EC 3.5.4.10). Catalysed by phosphoribosylaminoimidazolecarboxamide formyltransferase / IMP cyclohydrolase: purH.

Reaction sequence 2:
(1) IMP => Xanthosine 5'-phosphate. IMP + NAD+ + H2O <=> Xanthosine 5'-phosphate + NADH + H+ (R01130, EC 1.1.1.205). Catalysed by IMP dehydrogenase: guaB (KHQ08_05325).
(2) Xanthosine 5'-phosphate => GMP. ATP + Xanthosine 5'-phosphate + Ammonia <=> AMP + Diphosphate + GMP (R01230, EC 6.3.5.2). Catalysed by GMP synthase (glutamine-hydrolysing): guaA (KHQ08_05355). Alternatively: ATP + Xanthosine 5'-phosphate + L-Glutamine + H2O <=> AMP + Diphosphate + GMP + L-Glutamate (R01231, EC 6.3.5.2). Catalysed by GMP synthase (glutamine-hydrolysing): guaA.
(3) GMP <=> GDP. ATP + GMP <=> ADP + GDP (R00332, EC 2.7.4.8). Catalysed by guanylate kinase: gmk (KHQ08_06650).
(4) GDP <=> GTP. ATP + GDP <=> ADP + GTP (R00330, EC 2.7.4.6). Catalysed by nucleoside-diphosphate kinase: ndk (KHQ08_06720).

Reaction sequence 3:
(1) ADP => dADP. dADP + Thioredoxin disulfide + H2O <=> Thioredoxin + ADP (R02017, EC 1.17.4.1). Catalysed by ribonucleoside-diphosphate reductase alpha chain: nrdE (KHQ08_07630); ribonucleoside-diphosphate reductase beta chain: nrdF (KHQ08_07625).
(2) dADP <=> dATP. ATP + dADP <=> ADP + dATP (R01137, EC 2.7.4.6). Catalysed by nucleoside-diphosphate kinase: ndk.
(3) New starting compound: GDP => dGDP. dGDP + Thioredoxin disulfide + H2O <=> GDP + Thioredoxin (R02019, EC 1.17.4.1). Catalysed by ribonucleoside-diphosphate reductase alpha chain: nrdE; ribonucleoside-diphosphate reductase beta chain: nrdF.
(4) dGDP <=> dGTP. ATP + dGDP <=> ADP + dGTP (R01857, EC 2.7.4.6). Catalysed by nucleoside-diphosphate kinase: ndk.
(5) New starting compound: CDP => dCDP. dCDP + Thioredoxin disulfide + H2O <=> Thioredoxin + CDP (R02024, EC 1.17.4.1). Catalysed by ribonucleoside-diphosphate reductase alpha chain: nrdE; ribonucleoside-diphosphate reductase beta chain: nrdF.
(6) dCDP => dCTP. ATP + dCDP <=> ADP + dCTP (R02326, EC 2.7.4.6). Catalysed by nucleoside-diphosphate kinase: ndk.
(7) New starting compound: UDP => dUDP. dUDP + Thioredoxin disulfide + H2O <=> Thioredoxin + UDP (R02018, EC 1.17.4.1). Catalysed by ribonucleoside-diphosphate reductase alpha chain: nrdE; ribonucleoside-diphosphate reductase beta chain: nrdF.
(8) dUDP => dUTP. ATP + dUDP <=> ADP + dUTP (R02331, EC 2.7.4.6). Catalysed by nucleoside-diphosphate kinase: ndk.

Reaction sequence 4 (genes listed for only part of it):
(1) Xanthine => Urate. Xanthine + NAD+ + H2O <=> Urate + NADH + H+ (R02103, EC 1.17.1.4). Catalysed by xanthine dehydrogenase small subunit: xdhA (KHQ08_05775); xanthine dehydrogenase large subunit: xdhB (KHQ08_05780).
(2) Urate => 5-Hydroxyisourate. Reaction R02106 or R09514.
(3) 5-Hydroxyisourate => 5-Hydroxy-2-oxo-4-ureido-2,5-dihydro-1H-imidazole-5-carboxylate. 5-Hydroxyisourate + H2O <=> 5-Hydroxy-2-oxo-4-ureido-2,5-dihydro-1H-imidazole-5-carboxylate (R06601, EC 3.5.2.17). Catalysed by 5-hydroxyisourate hydrolase: uraH (KHQ08_05790).
(4) 5-Hydroxy-2-oxo-4-ureido-2,5-dihydro-1H-imidazole-5-carboxylate => (S)-Allantoin. 5-Hydroxy-2-oxo-4-ureido-2,5-dihydro-1H-imidazole-5-carboxylate <=> (S)-Allantoin + CO2 (R06604, EC 4.1.1.97). Catalysed by 2-oxo-4-hydroxy-4-carboxy-5-ureidoimidazoline decarboxylase: uraD (KHQ08_05785).
(5) (S)-Allantoin <=> Allantoate. (S)-Allantoin + H2O <=> Allantoate (R02425, EC 3.5.2.5). Catalysed by allantoinase: puuE (KHQ08_05765).
(6) Allantoate <=> Urea. Reaction R02422.

Reaction sequence 5 (genes listed for only part of it):
(1) AMP => IMP. Reaction R00181.
(2) IMP => Inosine. Reaction R01126.
(3) From the substrate of step 1: AMP => Adenosine. Reaction R00183.
(4) Adenosine => Inosine. Adenosine + H2O <=> Inosine + Ammonia (R01560, EC 3.5.4.4). Catalysed by purine-nucleoside/S-methyl-5'-thioadenosine phosphorylase / adenosine deaminase: pgeF (KHQ08_12225).
(5) Inosine <=> Hypoxanthine. Inosine + Orthophosphate <=> Hypoxanthine + alpha-D-Ribose 1-phosphate (R01863, EC 2.4.2.1). Catalysed by purine-nucleoside/S-methyl-5'-thioadenosine phosphorylase / adenosine deaminase: pgeF.
(6) Hypoxanthine => Xanthine. Hypoxanthine + NAD+ + H2O <=> Xanthine + NADH + H+ (R01768, EC 1.17.1.4). Catalysed by xanthine dehydrogenase small subunit: xdhA; xanthine dehydrogenase large subunit: xdhB.
(7) Xanthine => Urate. Reaction R02103 (xdhA, xdhB), as in step 1 of reaction sequence 4.

Reaction sequence 6 (genes listed for only part of it):
(1) GMP => Guanosine. Reaction R01227.
(2) Guanosine <=> Guanine. Guanosine + Orthophosphate <=> Guanine + alpha-D-Ribose 1-phosphate (R02147, EC 2.4.2.1). Catalysed by purine-nucleoside/S-methyl-5'-thioadenosine phosphorylase / adenosine deaminase: pgeF.
(3) Guanine => Xanthine. Guanine + H2O <=> Xanthine + Ammonia (R01676, EC 3.5.4.3). Catalysed by guanine deaminase: guaD (KHQ08_17505).
(4) Xanthine => Urate. Reaction R02103 (xdhA, xdhB), as in step 1 of reaction sequence 4.

Further reactions:
  ADP <=> ATP. ATP + NDP <=> ADP + Nucleoside triphosphate (R00331, EC 2.7.4.6). Catalysed by nucleoside-diphosphate kinase: ndk.
  1-(5'-Phosphoribosyl)-5-amino-4-imidazolecarboxamide <=> 5-Amino-4-imidazolecarboxyamide. 1-(5'-Phosphoribosyl)-5-amino-4-imidazolecarboxamide + Diphosphate <=> 5-Amino-4-imidazolecarboxyamide + 5-Phospho-alpha-D-ribose 1-diphosphate (R04378, EC 2.4.2.7). Catalysed by adenine phosphoribosyltransferase: KHQ08_12280.
  Adenine => Hypoxanthine. Adenine + H2O <=> Hypoxanthine + Ammonia (R01244, EC 3.5.4.2). Catalysed by adenine deaminase: KHQ08_04065.
  Hypoxanthine => IMP. IMP + Diphosphate <=> Hypoxanthine + 5-Phospho-alpha-D-ribose 1-diphosphate (R01132, EC 2.4.2.8). Catalysed by hypoxanthine phosphoribosyltransferase: hpt (KHQ08_16650).
  AMP <=> Adenine. AMP + Diphosphate <=> Adenine + 5-Phospho-alpha-D-ribose 1-diphosphate (R00190, EC 2.4.2.7). Catalysed by adenine phosphoribosyltransferase: KHQ08_12280.
  Adenosine <=> Adenine. Adenosine + Orthophosphate <=> Adenine + alpha-D-Ribose 1-phosphate (R01561, EC 2.4.2.1). Catalysed by purine-nucleoside/S-methyl-5'-thioadenosine phosphorylase / adenosine deaminase: pgeF.
  Xanthine => Xanthosine 5'-phosphate. Xanthosine 5'-phosphate + Diphosphate <=> Xanthine + 5-Phospho-alpha-D-ribose 1-diphosphate (R02142, EC 2.4.2.22, 2.4.2.8). Catalysed by hypoxanthine phosphoribosyltransferase: hpt; xanthine phosphoribosyltransferase: gpt (KHQ08_09845).
  (S)-Ureidoglycine => (S)-Ureidoglycolate. (S)-Ureidoglycine + H2O <=> (S)-Ureidoglycolate + Ammonia (R05554, EC 3.5.3.26). Catalysed by (S)-ureidoglycine aminohydrolase: KHQ08_03380.
  Urea => HCO3- + Ammonia. Urea + 2 H2O <=> HCO3- + 2 Ammonia (R13420, EC 3.5.1.5). Catalysed by urease subunit alpha: ureC (KHQ08_05380); urease subunit gamma/beta: ureB (KHQ08_05375).
  ATP => AMP. ATP + H2O <=> AMP + Diphosphate (R00087, EC 3.6.1.9). Catalysed by nucleoside triphosphate diphosphatase: mazG (KHQ08_09250).
  Guanine => GMP. GMP + Diphosphate <=> Guanine + 5-Phospho-alpha-D-ribose 1-diphosphate (R01229, EC 2.4.2.22, 2.4.2.8). Catalysed by hypoxanthine phosphoribosyltransferase: hpt; xanthine phosphoribosyltransferase: gpt.
  dGTP => dGMP. dGTP + H2O <=> dGMP + Diphosphate (R01855, EC 3.6.1.-). Catalysed by XTP/dITP diphosphohydrolase: rdgB (KHQ08_02765).
  dGMP <=> dGDP. ATP + dGMP <=> ADP + dGDP (R02090, EC 2.7.4.8). Catalysed by guanylate kinase: gmk.
  dZMP => dZDP. dZMP + ATP <=> dZDP + ADP (R12852, EC 2.7.4.8). Catalysed by guanylate kinase: gmk.
  dZDP => dZTP. dZDP + ATP <=> dZTP + ADP (R12853, EC 2.7.4.6). Catalysed by nucleoside-diphosphate kinase: ndk.
  dGTP => Deoxyguanosine. dGTP + H2O <=> Deoxyguanosine + Triphosphate (R01856, EC 3.1.5.1). Catalysed by dGTPase: KHQ08_10615.
  GTP => GMP. GTP + H2O <=> GMP + Diphosphate (R00426, EC 3.6.1.9). Catalysed by nucleoside triphosphate diphosphatase: mazG.
  IDP <=> ITP. ATP + IDP <=> ADP + ITP (R00722, EC 2.7.4.6). Catalysed by nucleoside-diphosphate kinase: ndk.
  ITP => IMP. ITP + H2O <=> IMP + Diphosphate (R00720, EC 3.6.1.66). Catalysed by XTP/dITP diphosphohydrolase: rdgB; nucleoside triphosphate diphosphatase: mazG.
  alpha-D-Ribose 1-phosphate <=> D-Ribose 5-phosphate (R01057, EC 5.4.2.2). Catalysed by phosphoglucomutase: KHQ08_02230; phosphomannomutase / phosphoglucomutase: KHQ08_02870.
  XTP => Xanthosine 5'-phosphate. XTP + H2O <=> Xanthosine 5'-phosphate + Diphosphate (R02720, EC 3.6.1.66). Catalysed by XTP/dITP diphosphohydrolase: rdgB.
  dIDP <=> dITP. ATP + dIDP <=> ADP + dITP (R03530, EC 2.7.4.6). Catalysed by nucleoside-diphosphate kinase: ndk.
  dITP => 2'-Deoxyinosine 5'-phosphate. dITP + H2O <=> 2'-Deoxyinosine 5'-phosphate + Diphosphate (R03531, EC 3.6.1.66). Catalysed by XTP/dITP diphosphohydrolase: rdgB.
  Sulfate => Adenylyl sulfate. ATP + Sulfate <=> Diphosphate + Adenylyl sulfate (R00529, EC 2.7.7.4). Catalysed by sulfate adenylyltransferase subunit 2: cysD (KHQ08_02845).

This pathway is Purine metabolism - Pseudochrobactrum algeriensis.
KEGG pathway pscq00230
Class: Metabolism > Nucleotide metabolism

Modules complete in this genome:
  De novo purine biosynthesis, PRPP + glutamine => IMP (M00048)
  Adenine ribonucleotide biosynthesis, IMP => ADP,ATP (M00049)
  Guanine ribonucleotide biosynthesis, IMP => GDP,GTP (M00050)
  Deoxyribonucleotide biosynthesis, ADP/GDP/CDP/UDP => dATP/dGTP/dCTP/dUTP (M00053)
